One subsystem of 570374.3 (emmamglass/ProbioticsAndWomensHealth), a genome-scale metabolic model of Corynebacterium sanguinis: 13 reactions and 19 genes.
The model file names no subsystems; reactions are grouped by the subsystem or pathway that their identifiers have in BiGG, VMH, KEGG or MetaCyc, so a group may be only a fragment of its pathway.
Identifiers like csan:E3227_06320 are KEGG genes, often of other species, which seem to stand in for this genome's matching genes.

reaction | equation | compartment | EC | gene rule | PMID
2,3-Dehydroadipyl-Coa Hydratase | (3S)-3-Hydroxyadipyl-CoA <=> 5-Carboxy-2-pentenoyl-CoA + H2O | cytosol | 4.2.1.17 | csan:E3227_06320 or csan:E3227_00435 or dex:HWD60_13890 or csan:E3227_00370 or csan:E3227_05445 | -
2-hydroxy-6-ketononotrienedioate hydrolase | 2-Hydroxy-6-ketononatrienedioate + H2O => Fumarate + Oxopent-4-enoate + H+ | cytosol | 3.7.1.-, 3.7.1.14 | age:AA314_01990 | -
2-Hydroxy-6-Oxonona-2,4-Diene-1,9-Dioate Succinylhydrolase | 2-Hydroxy-6-oxonona-2,4-diene-1,9-dioate + H2O => Succinate + H+ + Oxopent-4-enoate | cytosol | 3.7.1.-, 3.7.1.14 | age:AA314_01990 | -
3-Hydroxyadipyl-Coa Dehydrogenase | NAD + (3S)-3-Hydroxyadipyl-CoA <=> 3-Oxoadipyl-CoA + NADH + H+ | cytosol | 1.1.1.157, 1.1.1.35 | csan:E3227_04420 or csan:E3227_10035 | -
Phenylalanine Transaminase | Phenylpyruvate + L-Glutamate <=> L-Phenylalanine + 2-Oxoglutarate | cytosol | 2.6.1.1, 2.6.1.5, 2.6.1.57 | csan:E3227_07775 or csan:E3227_03530 | -
2-phenylacetamide amidohydrolase | 2-Phenylacetamide + H2O + H+ <=> PACT + NH3 | cytosol | 3.5.1.4 | lagg:B0E33_10030 | -
Phenylacetate-Coa Ligase | ATP + CoA + PACT => PPi + AMP + 2 H+ + Phenylacetyl-CoA | cytosol | 6.2.1.30 | dba:Dbac_1405 or dwd:DSCW_47150 | -
Phenylacetyl-Coa:Oxygen Oxidoreductase (1,2-Epoxidizing) | Phenylacetyl-CoA + NADPH + O2 + H+ => 2-(1,2-Epoxy-1,2-dihydrophenyl)acetyl-CoA + H2O + NADP | cytosol | 1.14.13.149 | baco:OXB_1196 or psyh:D0S48_01780 | -
phenylacetyl-CoA:quinone oxidoreductase | H2O + 2 Chinone + Phenylacetyl-CoA <=> Phenylglyoxylyl-CoA + 2 Quinol | cytosol | 1.17.5.1 | cari:FNU76_15275 | -
phenylglyoxylyl-CoA hydrolase | H2O + Phenylglyoxylyl-CoA => Benzoylformate + CoA + H+ | cytosol | 3.1.2.25 | cari:FNU76_15275 | -
N-Benzoylglycine amidohydrolase | Hippurate + H2O <=> Glycine + Benzoate | cytosol | 3.5.1.32 | alf:CFBP5473_19320 | -
Phenylpropanoate:NAD+ delta2-oxidoreductase | (E)-Cinnamate + NADH + H+ <=> Phenylpropanoate + NAD | cytosol | 1.3.1.31 | nth:Nther_1849 | -
Caffeoyl-CoA O-methyltransferase | Caffeoyl-CoA + S-Adenosyl-L-methionine <=> Feruloyl-CoA + S-Adenosyl-homocysteine + H+ | cytosol | 2.1.1.104 | kit:CFP65_2063 | -

Genes: csan:E3227_06320, csan:E3227_00435, dex:HWD60_13890, csan:E3227_00370, csan:E3227_05445, age:AA314_01990, csan:E3227_04420, csan:E3227_10035, baco:OXB_1196, psyh:D0S48_01780, csan:E3227_07775, csan:E3227_03530, lagg:B0E33_10030, dba:Dbac_1405, dwd:DSCW_47150, alf:CFBP5473_19320, cari:FNU76_15275, nth:Nther_1849, kit:CFP65_2063

Subsystem: Phenylalanine metabolism